L-histidine biosynthesis in Leuconostoc citreum KM20

Class: Amino-acid biosynthesis. Proteins placed by automatic annotation (unreviewed entries).

Sub-pathway: L-histidine from 5-phospho-alpha-D-ribose 1-diphosphate
Step 8 of 9: histidinol-phosphatase (EC 3.1.3.15). Genes: hisK (LCK_00178, B1MWV9)
  L-histidinol phosphate + H2O = L-histidinol + phosphate [RHEA:14465]
